Organism: Coffea canephora
Source: MapMan bin assignment (PLAZA 5.0)

Methylthioadenosine nucleosidase (1):
Cc02_g16620

Methylthioribose kinase (2):
Cc01_g17410, Cc02_g19320

Methylthioribose-1-phosphate isomerase (1):
Cc06_g12340

Trifunctional methylthioribulose-1-phosphate dehydratase/enolase/phosphatase (4):
Cc03_g12040, Cc05_g07360, Cc05_g07390, Cc05_g11940

Acireductone dioxygenase (2):
Cc03_g04260, Cc03_g04270

MapMan bin: Amino acid metabolism > biosynthesis > aspartate family > aspartate-derived amino acids > methionine > salvage pathway
Identifier: 4.1.2.2.6.4
Parent bin: Amino acid metabolism > biosynthesis > aspartate family > aspartate-derived amino acids > methionine
Child terms with annotated genes: Amino acid metabolism > biosynthesis > aspartate family > aspartate-derived amino acids > methionine > salvage pathway > methylthioadenosine nucleosidase (MTN) (1); Amino acid metabolism > biosynthesis > aspartate family > aspartate-derived amino acids > methionine > salvage pathway > methylthioribose kinase (MTK) (2); Amino acid metabolism > biosynthesis > aspartate family > aspartate-derived amino acids > methionine > salvage pathway > methylthioribose-1-phosphate isomerase (MTI) (1); Amino acid metabolism > biosynthesis > aspartate family > aspartate-derived amino acids > methionine > salvage pathway > trifunctional methylthioribulose-1-phosphate dehydratase/enolase/phosphatase (DEP) (4); Amino acid metabolism > biosynthesis > aspartate family > aspartate-derived amino acids > methionine > salvage pathway > acireductone dioxygenase (ARD) (2)
